# Amino acid metabolism > degradation > branched-chain amino acid > branched-chain alpha-keto acid dehydrogenase complex > E1 2-oxoisovalerate dehydrogenase subcomplex > subunit beta

Organism: Cardamine hirsuta
Source: MapMan bin assignment (PLAZA 5.0)

Genes assigned to this bin (2):
- CARHR088110
- CARHR045180

Identifier: 4.2.7.2.1.2
Parent bin: Amino acid metabolism > degradation > branched-chain amino acid > branched-chain alpha-keto acid dehydrogenase complex > E1 2-oxoisovalerate dehydrogenase subcomplex
